Organism: Vanilla planifolia
Source: MapMan bin assignment (PLAZA 5.0)

Genes assigned to this bin (3):
- HPP92_014952
- HPP92_014977
- HPP92_020665

MapMan bin: Protein homeostasis > proteolysis > serine-type peptidase activities > chloroplast Clp-type protease complex > plant-specific stabilizing component ClpT
Identifier: 19.4.2.9.3
Parent bin: Protein homeostasis > proteolysis > serine-type peptidase activities > chloroplast Clp-type protease complex
